A KEGG organism pathway
Organism: Alloalcanivorax xenomutans (Prokaryotes > Bacteria > other Gammaproteobacteria > Alloalcanivorax)
The steps and any description are KEGG's general ones. This genome's genes are matched to them by orthology.

## Interactions and regulation (reference wiring, genes placed by orthology)
* Orthophosphate is linked to P40_21200 [phoR] (relation type not given).
* P40_21200 [phoR] activates P40_21195 [phoB] by phosphorylation.
* P40_21195 [phoB] induces expression of P40_03680 [ALP]/P40_03685 [ALP].
* Magnesium cation is linked to P40_01935 [phoQ] (relation type not given).
* P40_01935 [phoQ] activates P40_01940 [phoP] by phosphorylation.
* Polymyxin B is linked to P40_01935 [phoQ] (relation type not given).
* Potassium cation is linked to P40_02340 [envZ] (relation type not given).
* P40_02340 [envZ] activates P40_02335 [ompR] by phosphorylation.
* P40_15330 [rstB] activates P40_15335 [rstA] by phosphorylation.
* P40_19680 [creC] activates P40_19685 [creB] by phosphorylation.
* P40_16285 [baeS] activates P40_16290 [baeR] by phosphorylation.
* P40_16290 [baeR] represses expression of P40_20780 [mdtA], P40_20775 [mdtB] and P40_20770 [mdtC].
* L-Noradrenaline/L-Adrenaline activates P40_00410 [qseC]/P40_04905 [qseC].
* P40_00410 [qseC]/P40_04905 [qseC] activates P40_00405 [qseB]/P40_04900 [qseB] by phosphorylation.
* P40_00405 [qseB]/P40_04900 [qseB] induces expression of P40_16005 [fliC], fliA, P40_15965 [motA], P40_15975 [flhD] and P40_15970 [flhC].
* Nitrogen is linked to P40_02890 [glnL] (relation type not given).
* P40_02890 [glnL] activates glnG by phosphorylation.
* glnG induces expression of glnA.
* P40_17850 [pilS] activates the complex of P40_17855 [pilR] + P40_16805 [rpoN] by phosphorylation.
* The complex of P40_17855 [pilR] + P40_16805 [rpoN] induces expression of P40_16360 [pilA].
* L-Noradrenaline/L-Adrenaline is linked to P40_00410 [qseC]/P40_04905 [qseC] (relation type not given).
* The complex of P40_00335 [pilJ] + P40_00325 [chpA] + P40_00340 [pilI] activates P40_00350 [pilG] and P40_00345 [pilH]/P40_02330 [pilH] by phosphorylation.
* The complex of P40_15940 [aer] group (P40_15940 [aer], P40_14320 [tsr], P40_15945 [tsr], P40_19975 [mcp]) + P40_15950 [cheW] activates P40_15920 [cheY] and P40_10640 [cheB]/P40_15930 [cheB] by phosphorylation.
* P40_10640 [cheB]/P40_15930 [cheB] inhibits P40_15940 [aer] group by demethylation.
* P40_10630 [cheR]/P40_15935 [cheR] activates P40_15940 [aer] group by methylation.
* P40_00325 [chpA] activates P40_00320 [chpB] by phosphorylation.
* P40_00320 [chpB] inhibits P40_00335 [pilJ] by demethylation.
* Fe-enterobactin is linked to P40_06920 [pfeS] (relation type not given).
* P40_06920 [pfeS] activates P40_06915 [pfeR] by phosphorylation.
* P40_19465 [algZ] activates P40_19460 [algR] by phosphorylation.
* P40_04750 [regB]/P40_12165 [regB]/P40_15140 [regB] activates P40_04755 [regA]/P40_12160 [regA]/P40_15145 [regA] by phosphorylation.
* P40_04755 [regA]/P40_12160 [regA]/P40_15145 [regA] induces expression of P40_20815 [CYC], P40_16565 [UQCRFS1], P40_16560 [CYTB], P40_16555 [CYC1], P40_11035 [ccoN], P40_11030 [ccoO], P40_11025 [ccoQ], P40_11020 [ccoP], P40_14195 [cydA]/P40_14995 [cydA] and P40_14190 [cydB]/P40_15000 [cydB].
* P40_08445 [sagS] activates P40_14505 [hptB] by phosphorylation.
* P40_05745 [two-component system, sensor histidine kinase] activates P40_14505 [hptB] by phosphorylation.
* P40_07710 [two-component system, sensor histidine kinase] activates P40_14505 [hptB] by phosphorylation.
* P40_16155 [flgM] inhibits fliA.

## Genes
* narZ (P40_14245): nitrate reductase [K00370; EC 1.7.5.1, 1.7.99.-]
* narH (P40_14250): nitrate reductase [K00371; EC 1.7.5.1, 1.7.99.-]
* P40_14260: nitrate reductase [K00374; EC 1.7.5.1, 1.7.99.-]
* P40_11035: cytochrome C oxidase Cbb3 [K00404; EC 7.1.1.9]
* P40_11030: cytochrome c oxidase cbb3-type subunit II [K00405]
* P40_11020: cytochrome c oxidase cbb3-type subunit III [K00406]
* P40_11025: cytochrome c oxidase cbb3-type subunit IV [K00407]
* P40_16565: ubiquinol-cytochrome C reductase [K00411; EC 7.1.1.8]
* P40_16560: ubiquinol-cytochrome c reductase cytochrome b subunit [K00412]
* P40_16555: ubiquinol-cytochrome c reductase cytochrome c1 subunit [K00413]
* P40_14195: cytochrome d terminal oxidase subunit 1 [K00425; EC 7.1.1.7]
* P40_14995: cytochrome D ubiquinol oxidase subunit I [K00425; EC 7.1.1.7]
* P40_14190: cytochrome d ubiquinol oxidase subunit 2 [K00426; EC 7.1.1.7]
* P40_15000: ubiquinol oxidase subunit II [K00426; EC 7.1.1.7]
* P40_10630: chemotaxis protein CheR [K00575; EC 2.1.1.80]
* P40_15935: chemotaxis protein CheR [K00575; EC 2.1.1.80]
* P40_03155: acetyl-CoA acetyltransferase [K00626; EC 2.3.1.9]
* P40_03285: acetyl-CoA acetyltransferase [K00626; EC 2.3.1.9]
* P40_06790: acetyl-CoA acetyltransferase [K00626; EC 2.3.1.9]
* P40_07600: acetyl-CoA acetyltransferase [K00626; EC 2.3.1.9]
* P40_09895: acetyl-CoA acetyltransferase [K00626; EC 2.3.1.9]
* P40_13530: acetyl-CoA acetyltransferase [K00626; EC 2.3.1.9]
* P40_14110: acetyl-CoA acetyltransferase [K00626; EC 2.3.1.9]
* P40_15820: acetyl-CoA acetyltransferase [K00626; EC 2.3.1.9]
* P40_18585: hypothetical protein [K00626; EC 2.3.1.9]
* P40_20480: acetyl-CoA acetyltransferase [K00626; EC 2.3.1.9]
* glnD (P40_09145): protein-PII uridylyltransferase [K00990; EC 2.7.7.59]
* P40_03680: alkaline phosphatase [K01077; EC 3.1.3.1]
* P40_03685: alkaline phosphatase [K01077; EC 3.1.3.1]
* P40_03700: alkaline phosphatase [K01113; EC 3.1.3.1]
* P40_13710: metallophosphatase [K01113; EC 3.1.3.1]
* P40_20190: alkaline phosphatase [K01113; EC 3.1.3.1]
* P40_11590: malyl-CoA thiolesterase [K01644; EC 4.1.3.34]
* P40_11595: citryl-CoA lyase [K01644; EC 4.1.3.34]
* glnA (P40_02875): glutamine synthetase [K01915; EC 6.3.1.2]
* P40_08040: polysaccharide export protein Wza [K01991]
* P40_21275: phosphate ABC transporter substrate-binding protein [K02040]
* P40_01795: short-chain fatty acids transporter [K02106]
* P40_05360: cytochrome C oxidase assembly protein [K02259; EC 1.17.99.9]
* P40_00960: pilus assembly protein CpaB [K02279]
* P40_00965: pilus assembly protein CpaC [K02280]
* P40_00975: ATPase [K02283; EC 7.4.2.8]
* P40_00005: chromosomal replication initiator protein [K02313]
* P40_16155: negative regulator of flagellin synthesis FlgM [K02398]
* P40_15970: flagellar transcriptional activator FlhC [K02402]
* P40_15975: flagellar transcriptional activator FlhD [K02403]
* fliA (P40_15885): RNA polymerase sigma factor FliA [K02405]
* P40_16005: flagellin [K02406]
* P40_15965: flagellar motor protein MotA [K02556]
* P40_16360: type IV pilus assembly protein PilA [K02650]
* P40_00350: pilus assembly protein PilG [K02657]
* P40_00345: chemotaxis protein CheY [K02658]
* P40_02330: chemotaxis protein CheY [K02658]
* P40_00340: twitching motility protein PilI [K02659]
* P40_00335: twitching motility protein PilJ [K02660]
* P40_17855: chemotaxis protein CheY [K02667]
* P40_17850: ATPase [K02668; EC 2.7.13.3]
* P40_16805: RNA polymerase sigma-54 factor [K03092]
* P40_19975: methyl-accepting chemotaxis protein [K03406]
* P40_15950: purine-binding chemotaxis protein CheW [K03408]
* P40_10640: chemotaxis protein CheB [K03412; EC 3.1.1.61, 3.5.1.44]
* P40_15930: chemotaxis protein [K03412; EC 3.1.1.61, 3.5.1.44]
* P40_15920: chemotaxis protein CheY [K03413]
* P40_15940: aerotaxis receptor [K03776]
* P40_07110: serine peptidase [K04771; EC 3.4.21.107]
* P40_14320: chemotaxis protein [K05874]
* P40_15945: chemotaxis protein [K05874]
* P40_00325: chemotaxis protein CheY [K06596]
* P40_00320: chemotaxis protein CheB [K06597]
* P40_00315: chemosensory pili system protein ChpC [K06598]
* P40_19040: 5-hydroxyisourate hydrolase [K07127; EC 3.5.2.17]
* P40_01535: hypothetical protein [K07165]
* P40_04435: hypothetical protein [K07165]
* P40_14450: RNA polymerase subunit sigma [K07165]
* P40_19780: hypothetical protein [K07165]
* P40_04120: fimbrial protein [K07347]
* P40_21200: histidine kinase [K07636; EC 2.7.13.3]
* P40_01935: histidine kinase [K07637; EC 2.7.13.3]
* P40_02340: ATPase [K07638; EC 2.7.13.3]
* P40_15330: ATPase [K07639; EC 2.7.13.3]
* P40_19680: histidine kinase [K07641; EC 2.7.13.3]
* P40_16285: ATPase [K07642; EC 2.7.13.3]
* P40_00410: hypothetical protein [K07645; EC 2.7.13.3]
* P40_04905: histidine kinase [K07645; EC 2.7.13.3]
* P40_21195: transcriptional regulator PhoB [K07657]
* P40_02335: chemotaxis protein CheY [K07659]
* P40_01940: transcriptional regulator [K07660]
* P40_15335: chemotaxis protein CheY [K07661]
* P40_19685: hypothetical protein [K07663]
* P40_16290: transcriptional regulator [K07664]
* P40_00405: transcriptional regulator [K07666]
* P40_04900: XRE family transcriptional regulator [K07666]
* P40_16220: histidine kinase [K07675; EC 2.7.13.3]
* P40_07160: chemotaxis protein CheY [K07678; EC 2.7.13.3]
* P40_02890: histidine kinase [K07708; EC 2.7.13.3]
* glnG (P40_02895): nitrogen regulation protein NR(I) [K07712]
* P40_12185: cation transporter [K07787]
* P40_20775: multidrug transporter [K07788]
* P40_20770: acriflavine resistance protein B [K07789]
* P40_01865: hypothetical protein [K07793]
* P40_01860: hypothetical protein [K07794]
* P40_12175: hypothetical protein [K07796]
* P40_12180: secretion protein HlyD [K07798]
* P40_20780: multidrug transporter [K07799]
* P40_19465: histidine kinase [K08082; EC 2.7.13.3]
* P40_19460: chemotaxis protein CheY [K08083]
* P40_20815: cytochrome c [K08738]
* P40_00485: hypothetical protein [K11688]
* P40_00490: hypothetical protein [K11688]
* P40_00845: C4-dicarboxylate ABC transporter substrate-binding protein [K11688]
* P40_01015: hypothetical protein [K11688]
* P40_01900: twin-arginine translocation pathway signal protein [K11688]
* P40_02240: ABC transporter substrate-binding protein [K11688]
* P40_03145: ABC transporter substrate-binding protein [K11688]
* P40_03295: C4-dicarboxylate ABC transporter [K11688]
* P40_08275: hypothetical protein [K11688]
* P40_08525: hypothetical protein [K11688]
* P40_11580: hypothetical protein [K11688]
* P40_14060: hypothetical protein [K11688]
* P40_14065: hypothetical protein [K11688]
* P40_15400: C4-dicarboxylate transporter [K11688]
* P40_15565: C4-dicarboxylate ABC transporter [K11688]
* P40_17780: hypothetical protein [K11688]
* P40_18605: hypothetical protein [K11688]
* P40_19710: transporter [K11688]
* P40_20445: hypothetical protein [K11688]
* P40_20450: hypothetical protein [K11688]
* P40_20585: C4-dicarboxylate ABC transporter substrate-binding protein [K11688]
* P40_20990: hypothetical protein [K11688]
* P40_21295: ABC transporter substrate-binding protein [K11688]
* P40_00860: C4-dicarboxylate ABC transporter substrate-binding protein [K11689]
* P40_01905: ABC transporter substrate-binding protein [K11689]
* P40_03140: hypothetical protein [K11689]
* P40_03300: C4-dicarboxylate ABC transporter permease [K11689]
* P40_08270: hypothetical protein [K11689]
* P40_14070: hypothetical protein [K11689]
* P40_15395: TRAP dicarboxylate transporter subunit DctQ [K11689]
* P40_15560: C4-dicarboxylate ABC transporter permease [K11689]
* P40_18610: hypothetical protein [K11689]
* P40_19705: C4-dicarboxylate ABC transporter permease [K11689]
* P40_20470: C4-dicarboxylate ABC transporter substrate-binding protein [K11689]
* P40_20575: C4-dicarboxylate ABC transporter substrate-binding protein [K11689]
* P40_20985: hypothetical protein [K11689]
* P40_21280: C4-dicarboxylate ABC transporter permease [K11689]
* P40_00865: C4-dicarboxylate ABC transporter [K11690]
* P40_01035: C4-dicarboxylate ABC transporter [K11690]
* P40_01700: C4-dicarboxylate ABC transporter permease [K11690]
* P40_01910: TRAP dicarboxylate transporter subunit DctM [K11690]
* P40_03135: C4-dicarboxylate ABC transporter permease [K11690]
* P40_03305: C4-dicarboxylate ABC transporter [K11690]
* P40_08265: C4-dicarboxylate ABC transporter [K11690]
* P40_11570: hypothetical protein [K11690]
* P40_14075: hypothetical protein [K11690]
* P40_15390: C4-dicarboxylate ABC transporter permease [K11690]
* P40_15555: C4-dicarboxylate ABC transporter [K11690]
* P40_18615: C4-dicarboxylate ABC transporter permease [K11690]
* P40_19700: C4-dicarboxylate ABC transporter permease [K11690]
* P40_20465: C4-dicarboxylate ABC transporter [K11690]
* P40_20580: C4-dicarboxylate ABC transporter [K11690]
* P40_20980: C4-dicarboxylate ABC transporter [K11690]
* P40_21285: C4-dicarboxylate ABC transporter [K11690]
* P40_03085: hypothetical protein [K12340]
* P40_00980: tight adherence protein B [K12510]
* P40_00985: tight adherence protein C [K12511]
* P40_04750: histidine kinase [K15011; EC 2.7.13.3]
* P40_12165: hypothetical protein [K15011; EC 2.7.13.3]
* P40_15140: ATPase [K15011; EC 2.7.13.3]
* P40_04755: chemotaxis protein CheY [K15012]
* P40_12160: chemotaxis protein CheY [K15012]
* P40_15145: chemotaxis protein CheY [K15012]
* P40_08050: tyrosine protein kinase [K16692; EC 2.7.10.3]
* P40_06920: ATPase [K19609; EC 2.7.13.3]
* P40_06915: transcriptional regulator [K19610]
* P40_08445: hypothetical protein [K20973; EC 2.7.13.3]
* P40_05745: chemotaxis protein CheY [K20974; EC 2.7.13.3]
* P40_07710: histidine kinase [K20975; EC 2.7.13.3]
* P40_14505: histidine kinase [K20976]
* P40_19510: RNA polymerase subunit sigma [K23514]
* P40_08045: protein tyrosine phosphatase [K25307; EC 3.1.3.48]
* P40_13255: phosphotyrosine protein phosphatase [K25307; EC 3.1.3.48]
* P40_00990: tight adherence protein D [K27079]

The pathway described above: Two-component system - Alloalcanivorax xenomutans
KEGG pathway axe02020
Class: Environmental Information Processing > Signal transduction

Two-component signal transduction systems enable bacteria to sense, respond, and adapt to changes in their environment or in their intracellular state. Each two-component system consists of a sensor protein-histidine kinase (HK) and a response regulator (RR). In the prototypical two-component pathway, the sensor HK phosphorylates its own conserved His residue in response to a signal(s) in the environment. Subsequently, the phosphoryl group of HK is transferred onto a specific Asp residue on the RR. The activated RR can then effect changes in cellular physiology, often by regulating gene expression. Two-component pathways thus often enable cells to sense and respond to stimuli by inducing changes in transcription.
